Riboflavin biosynthesis in Ideonella dechloratans

Class: Cofactor biosynthesis. Proteins placed by automatic annotation (unreviewed entries).

Sub-pathway: 2-hydroxy-3-oxobutyl phosphate from D-ribulose 5-phosphate
Step 1 of 1: 3,4-dihydroxy-2-butanone-4-phosphate synthase (EC 4.1.99.12). Genes: ribB (F7Q92_08360, A0A643FCS1)
  D-ribulose 5-phosphate = (2S)-2-hydroxy-3-oxobutyl phosphate + formate + H(+) [RHEA:18457]

Sub-pathway: 5-amino-6-(D-ribitylamino)uracil from GTP
Step 2 of 4: diaminohydroxyphosphoribosylaminopyrimidine deaminase (EC 3.5.4.26); 5-amino-6-(5-phosphoribosylamino)uracil reductase (EC 1.1.1.193). Genes: ribD (F7Q92_08365, A0A643FDF8)
  2,5-diamino-6-hydroxy-4-(5-phosphoribosylamino)-pyrimidine + H2O + H(+) = 5-amino-6-(5-phospho-D-ribosylamino)uracil + NH4(+) [RHEA:21868]
  5-amino-6-(5-phospho-D-ribitylamino)uracil + NADP(+) = 5-amino-6-(5-phospho-D-ribosylamino)uracil + NADPH + H(+) [RHEA:17845]

Sub-pathway: riboflavin from 2-hydroxy-3-oxobutyl phosphate and 5-amino-6-(D-ribitylamino)uracil
Step 1 of 2: 6,7-dimethyl-8-ribityllumazine synthase (EC 2.5.1.78). Genes: ribH (F7Q92_08355, A0A643FCT5), ribH (F7Q92_06310, A0A643FF35)
  (2S)-2-hydroxy-3-oxobutyl phosphate + 5-amino-6-(D-ribitylamino)uracil = 6,7-dimethyl-8-(1-D-ribityl)lumazine + phosphate + 2 H2O + H(+) [RHEA:26152]
